A KEGG organism pathway
Organism: Candidatus Izimoplasma sp. HR1 (Prokaryotes > Bacteria > Mycoplasmatota > Izemoplasma)
Genes are placed on KEGG's reference pathway by orthology. The organism may not use every step.

## Reaction sequence 1 (genes listed for only part of it)
(1) L-Histidine => Urocanate. L-Histidine <=> Urocanate + Ammonia (R01168, EC 4.3.1.3). Catalysed by histidine ammonia-lyase: hutH (KQ51_00526).
(2) Urocanate => 4-Imidazolone-5-propanoate. 4-Imidazolone-5-propanoate <=> Urocanate + H2O (R02914, EC 4.2.1.49). Catalysed by urocanate hydratase: hutU (KQ51_00527).
(3) 4-Imidazolone-5-propanoate => N-Formimino-L-glutamate. 4-Imidazolone-5-propanoate + H2O <=> N-Formimino-L-glutamate (R02288, EC 3.5.2.7). Catalysed by imidazolonepropionase: hutI_1 (KQ51_00529).
(4) N-Formimino-L-glutamate => N-Formyl-L-glutamate. Reaction R02286. No gene is listed for this step.
(5) N-Formyl-L-glutamate => L-Glutamate. Reaction R00525. No gene is listed for this step.
  Alternative to steps 4-5: N-Formimino-L-glutamate <=> L-Glutamate. 5-Formiminotetrahydrofolate + L-Glutamate <=> Tetrahydrofolate + N-Formimino-L-glutamate (R02287, EC 2.1.2.5). Catalysed by glutamate formiminotransferase / 5-formyltetrahydrofolate cyclo-ligase: KQ51_00528.

## Further reactions
  L-Histidinol phosphate => L-Histidinol. L-Histidinol phosphate + H2O <=> L-Histidinol + Orthophosphate (R03013, EC 3.1.3.15). Catalysed by histidinol-phosphatase (PHP family): ycdX (KQ51_01303).
  Imidazole-4-acetaldehyde => Imidazole-4-acetate. Imidazole-4-acetaldehyde + NAD+ + H2O <=> Imidazole-4-acetate + NADH + H+ (R04065, EC 1.2.1.3). Catalysed by aldehyde dehydrogenase (NAD+): alkH (KQ51_01559).

The pathway described above: Histidine metabolism - Candidatus Izimoplasma sp. HR1
KEGG pathway mbj00340
Class: Metabolism > Amino acid metabolism

## Modules complete in this genome
  Histidine degradation, histidine => N-formiminoglutamate => glutamate (M00045)
